A KEGG organism pathway
Organism: Mesorhizobium amorphae (Prokaryotes > Bacteria > Alphaproteobacteria > Mesorhizobium)
The steps and any description are KEGG's general ones. This genome's genes are matched to them by orthology.

## Reaction sequence 1
1) Tetrahydrofolate <=> 5,10-Methylenetetrahydrofolate. 5,10-Methylenetetrahydrofolate + Glycine + H2O <=> Tetrahydrofolate + L-Serine (R00945, EC 2.1.2.1). Catalysed by glycine hydroxymethyltransferase: glyA (A6B35_17145), A6B35_15655, glyA (A6B35_30985).
2) 5,10-Methylenetetrahydrofolate <=> 5,10-Methenyltetrahydrofolate. 5,10-Methylenetetrahydrofolate + NADP+ <=> 5,10-Methenyltetrahydrofolate + NADPH (R01220, EC 1.5.1.5). Catalysed by methylenetetrahydrofolate dehydrogenase (NADP+) / methenyltetrahydrofolate cyclohydrolase: A6B35_09070, A6B35_09385.
3) 5,10-Methenyltetrahydrofolate <=> 10-Formyltetrahydrofolate. 5,10-Methenyltetrahydrofolate + H2O <=> 10-Formyltetrahydrofolate + H+ (R01655, EC 3.5.4.9). Catalysed by methylenetetrahydrofolate dehydrogenase (NADP+) / methenyltetrahydrofolate cyclohydrolase: A6B35_09070, A6B35_09385.
4) 10-Formyltetrahydrofolate <=> Tetrahydrofolate. Tetrahydrofolate + Formate + ATP <=> ADP + Orthophosphate + 10-Formyltetrahydrofolate (R00943, EC 6.3.4.3). Catalysed by formate--tetrahydrofolate ligase: A6B35_26725.

## Further reactions
- 5-Methyltetrahydrofolate <=> Tetrahydrofolate. 5-Methyltetrahydrofolate + L-Homocysteine <=> Tetrahydrofolate + L-Methionine (R00946, EC 2.1.1.13). Catalysed by 5-methyltetrahydrofolate--homocysteine methyltransferase: A6B35_21710, A6B35_21815.
- Tetrahydrofolate <=> 5,10-Methylenetetrahydrofolate. [Protein]-S8-aminomethyldihydrolipoyllysine + Tetrahydrofolate <=> Dihydrolipoylprotein + 5,10-Methylenetetrahydrofolate + Ammonia (R04125, EC 2.1.2.10). Catalysed by glycine cleavage system T protein (aminomethyltransferase): A6B35_01185, A6B35_11050, A6B35_11120, A6B35_10850, A6B35_20740.
- 5,10-Methylenetetrahydrofolate <=> Dihydrofolate. dUMP + 5,10-Methylenetetrahydrofolate <=> Dihydrofolate + dTMP (R02101, EC 2.1.1.45). Catalysed by thymidylate synthase: A6B35_22710.
- Dihydrofolate <=> Tetrahydrofolate. Tetrahydrofolate + NAD+ <=> Dihydrofolate + NADH + H+ (R00936, EC 1.5.1.3). Catalysed by dihydrofolate reductase: A6B35_22640.
- Dihydrofolate <=> Tetrahydrofolate. Tetrahydrofolate + NADP+ <=> Dihydrofolate + NADPH + H+ (R00939, EC 1.5.1.3). Catalysed by dihydrofolate reductase: A6B35_22640.
- 5,10-Methylenetetrahydrofolate => 5-Methyltetrahydrofolate. 5-Methyltetrahydrofolate + NAD+ <=> 5,10-Methylenetetrahydrofolate + NADH + H+ (R07168, EC 1.5.1.54). Catalysed by methylenetetrahydrofolate reductase (NADH): A6B35_23110, A6B35_21810.
- 5,10-Methenyltetrahydrofolate => Folinic acid. Folinic acid <=> 5,10-Methenyltetrahydrofolate + H2O (R02300, EC 2.1.2.10). Catalysed by glycine cleavage system T protein (aminomethyltransferase): A6B35_01185, A6B35_11050, A6B35_11120, A6B35_10850, A6B35_20740.
- Folinic acid => 5,10-Methenyltetrahydrofolate. ATP + Folinic acid + H+ <=> ADP + Orthophosphate + 5,10-Methenyltetrahydrofolate (R02301, EC 6.3.3.2). Catalysed by 5-formyltetrahydrofolate cyclo-ligase: A6B35_02110, A6B35_19560.
- 5,10-Methenyltetrahydrofolate => Tetrahydrofolate. 5'-Phosphoribosylglycinamide + 5,10-Methenyltetrahydrofolate + H2O <=> 5'-Phosphoribosyl-N-formylglycinamide + Tetrahydrofolate (R04326, EC 2.1.2.2). Catalysed by phosphoribosylglycinamide formyltransferase 1: A6B35_13830.
- 10-Formyltetrahydrofolate => Tetrahydrofolate. 10-Formyltetrahydrofolate + H2O <=> Formate + Tetrahydrofolate (R00944, EC 3.5.1.10). Catalysed by formyltetrahydrofolate deformylase: purU (A6B35_33500).
- 10-Formyltetrahydrofolate => Tetrahydrofolate. L-Methionyl-tRNA + 10-Formyltetrahydrofolate <=> Tetrahydrofolate + N-Formylmethionyl-tRNA (R03940, EC 2.1.2.9). Catalysed by methionyl-tRNA formyltransferase: A6B35_04560.
- 10-Formyltetrahydrofolate <=> Tetrahydrofolate. 10-Formyltetrahydrofolate + 5'-Phosphoribosylglycinamide <=> Tetrahydrofolate + 5'-Phosphoribosyl-N-formylglycinamide (R04325, EC 2.1.2.2). Catalysed by phosphoribosylglycinamide formyltransferase 1: A6B35_13830.
- 10-Formyltetrahydrofolate <=> Tetrahydrofolate. 10-Formyltetrahydrofolate + 1-(5'-Phosphoribosyl)-5-amino-4-imidazolecarboxamide <=> Tetrahydrofolate + 1-(5'-Phosphoribosyl)-5-formamido-4-imidazolecarboxamide (R04560, EC 2.1.2.3). Catalysed by phosphoribosylaminoimidazolecarboxamide formyltransferase / IMP cyclohydrolase: purH (A6B35_02605).
- Folate => Tetrahydrofolate. Tetrahydrofolate + 2 NAD+ <=> Folate + 2 NADH + 2 H+ (R00937, EC 1.5.1.3). Catalysed by dihydrofolate reductase: A6B35_22640.
- Folate => Tetrahydrofolate. Tetrahydrofolate + 2 NADP+ <=> Folate + 2 NADPH + 2 H+ (R00940, EC 1.5.1.3). Catalysed by dihydrofolate reductase: A6B35_22640.
- Folate <=> Dihydrofolate. Dihydrofolate + NAD+ <=> Folate + NADH + H+ (R02235, EC 1.5.1.3). Catalysed by dihydrofolate reductase: A6B35_22640.
- Folate <=> Dihydrofolate. Dihydrofolate + NADP+ <=> Folate + NADPH + H+ (R02236, EC 1.5.1.3). Catalysed by dihydrofolate reductase: A6B35_22640.

Name of this pathway: One carbon pool by folate - Mesorhizobium amorphae
KEGG pathway mamo00670
Class: Metabolism > Metabolism of cofactors and vitamins

## Modules complete in this genome
- Tetrahydrofolate biosynthesis, GTP => THF (M00126)
- C1-unit interconversion, prokaryotes (M00140)
- Cysteine biosynthesis, homocysteine + serine => cysteine (M00338)
- Betaine biosynthesis, choline => betaine (M00555)
- Glycine cleavage system (M00621)
